Steroid degradation - Flavobacterium commune
KEGG pathway fcm00984
Organism: Flavobacterium commune (Prokaryotes > Bacteria > Bacteroidota > Flavobacterium)
Projected from a reference pathway through KEGG orthologs, so not all of it need apply to this organism.
Class: Metabolism > Xenobiotics biodegradation and metabolism

Reactions
* 3-[(3aS,4S,5R,7aS)-5-Hydroxy-7a-methyl-1-oxooctahydro-1H-inden-4-yl]-3-oxopropanoyl-CoA => Acetyl-CoA + (3aS,4S,5R,7aS)-5-Hydroxy-7a-methyl-1-oxooctahydro-1H-indene-4-carboxyl-CoA. 3-[(3aS,4S,5R,7aS)-5-Hydroxy-7a-methyl-1-oxooctahydro-1H-inden-4-yl]-3-oxopropanoyl-CoA + CoA <=> (3aS,4S,5R,7aS)-5-Hydroxy-7a-methyl-1-oxooctahydro-1H-indene-4-carboxyl-CoA + Acetyl-CoA (R13479, EC 2.3.1.16). Catalysed by acetyl-CoA acyltransferase: BIW12_01355.
* 9-Carboxy-6-methyl-3,7-dioxononanoyl-CoA => Acetyl-CoA + 7-Carboxy-4-methyl-5-oxoheptanoyl-CoA. 9-Carboxy-6-methyl-3,7-dioxononanoyl-CoA + CoA <=> 7-Carboxy-4-methyl-5-oxoheptanoyl-CoA + Acetyl-CoA (R13483, EC 2.3.1.16). Catalysed by acetyl-CoA acyltransferase: BIW12_01355.
* 3,24-Dioxocholest-4-en-26-oyl-CoA => Propanoyl-CoA + 3-Oxochol-4-en-24-oyl-CoA. 3,24-Dioxocholest-4-en-26-oyl-CoA + CoA <=> 3-Oxochol-4-en-24-oyl-CoA + Propanoyl-CoA (R13467, EC 2.3.1.16). Catalysed by acetyl-CoA acyltransferase: BIW12_01355.
* 3,22-Dioxochol-4-en-24-oyl-CoA => Acetyl-CoA + 3-Oxopregnene-20-carboxyl-CoA. 3,22-Dioxochol-4-en-24-oyl-CoA + CoA <=> 3-Oxopregnene-20-carboxyl-CoA + Acetyl-CoA (R13471, EC 2.3.1.16). Catalysed by acetyl-CoA acyltransferase: BIW12_01355.
